Heme A biosynthesis in Roseivivax halotolerans

Class: Porphyrin-containing compound metabolism. Proteins placed by automatic annotation (unreviewed entries).

Sub-pathway: heme A from heme O
Step 1 of 1: heme a synthase (EC 1.17.99.9). Genes: ctaA (SAMN05421853_105133, A0A1I5YBV6)
  Fe(II)-heme o + 2 A + H2O = Fe(II)-heme a + 2 AH2 [RHEA:63388]
